Organism: Mohoua ochrocephala. Proteins placed by automatic annotation (unreviewed entries).

Sub-pathway: S-adenosylmethioninamine from S-adenosyl-L-methionine
Step 1 of 1: adenosylmethionine decarboxylase (EC 4.1.1.50). Genes: Amd1 (MOHOCH_R01290, A0A7K7XCZ3)
  S-adenosyl-L-methionine + H(+) = S-adenosyl 3-(methylsulfanyl)propylamine + CO2 [RHEA:15981]

Pathway: S-adenosylmethioninamine biosynthesis (amine and polyamine biosynthesis) in Mohoua ochrocephala.
